Glycerol degradation via glycerol kinase pathway in Gordonia lacunae

Class: Polyol metabolism. Proteins placed by automatic annotation (unreviewed entries).

Sub-pathway: sn-glycerol 3-phosphate from glycerol
Step 1 of 1: glycerol kinase (EC 2.7.1.30). Genes: glpK (CA982_12485, A0A243QA26)
  glycerol + ATP = sn-glycerol 3-phosphate + ADP + H(+) [RHEA:21644]
